Organism: Phyllostachys edulis
Source: MapMan bin assignment (PLAZA 5.0)

Genes assigned to this bin (1):
- PH02Gene04369

MapMan bin: Protein translocation > chloroplast > thylakoid membrane Tat translocation system > component HCF106
Identifier: 23.1.6.3
Parent bin: Protein translocation > chloroplast > thylakoid membrane Tat translocation system
